One subsystem of Gut microbiome atlas model msp_0575, a genome-scale metabolic model of [Eubacteriaceae] bacterium CHKCI004 & [Eubacterium] sp. An3 (metagenomic species pangenome msp_0575): 9 reactions.
The model file names no subsystems; reactions are grouped by the subsystem or pathway that their identifiers have in BiGG, VMH, KEGG or MetaCyc, so a group may be only a fragment of its pathway.

- L-Tryptophan + H+ => CO2 + Tryptamine in the cytosol. L-Tryptophan decarboxy-lyase (EC 4.1.1.28), no gene assigned.
- H2O + Formylanthranilate <=> Formate + H+ + Anthranilate in the cytosol. N-Formylanthranilate amidohydrolase (EC 3.5.1.9), no gene assigned.
- H2O + N-Formylkynurenine <=> Formate + H+ + L-Kynurenine in the cytosol. N-Formyl-L-kynurenine amidohydrolase (EC 3.5.1.9), no gene assigned.
- H2O + 5-Hydroxy-N-formylkynurenine <=> Formate + H+ + 5-Hydroxykynurenine in the cytosol. Aryl-formylamine amidohydrolase (EC 3.5.1.9), no gene assigned.
- H+ + 5-Hydroxykynurenine => CO2 + 5-Hydroxykynurenamine in the cytosol. 5-Hydroxykynurenamine decarboxy-lyase (EC 4.1.1.28), no gene assigned.
- H2O + NAD + Indoleacetaldehyde => NADH + 2 H+ + Indoleacetate in the cytosol. Indole-3-acetaldehyde:NAD+ oxidoreductase (EC 1.2.1.3), no gene assigned.
- 2 H2O + 3-Indoleacetonitrile <=> NH3 + Indoleacetate in the cytosol. 3-Indoleacetonitrile aminohydrolase (EC 3.5.5.1), no gene assigned.
- H+ + 5-Hydroxy-L-tryptophan => CO2 + Serotonin in the cytosol. 5-Hydroxy-L-tryptophan decarboxy-lyase (EC 4.1.1.28), no gene assigned.
- H2O + NAD + 5-Hydroxyindoleacetaldehyde => NADH + 2 H+ + 5-Hydroxyindoleacetate in the cytosol. 5-Hydroxyindoleacetaldehyde:NAD+ oxidoreductase (EC 1.2.1.3), no gene assigned.

Subsystem: Tryptophan metabolism